MapMan bin: Multi-process regulation > ROP-GTPase regulatory system > ROP GTPase effector activities
Species: Solanum tuberosum
Database: MapMan bin assignment (Mercator4 v7, UniTato)
Identifier: 27.5.5
Parent bin: Multi-process regulation > ROP-GTPase regulatory system
Child terms with annotated genes: Multi-process regulation > ROP-GTPase regulatory system > ROP GTPase effector activities > GTPase effector *(RIC) (8); Multi-process regulation > ROP-GTPase regulatory system > ROP GTPase effector activities > GTPase effector *(RIP) (8); Multi-process regulation > ROP-GTPase regulatory system > ROP GTPase effector activities > GTPase effector *(BDR) (9)

Multi-process regulation > ROP-GTPase regulatory system > ROP GTPase effector activities > GTPase effector *(RIC) (8):
Soltu.DM.02G019840, Soltu.DM.06G034190, Soltu.DM.09G021590, Soltu.DM.09G031650, Soltu.DM.10G000410, Soltu.DM.11G003750, Soltu.DM.12G002280, Sotub06g008340

Multi-process regulation > ROP-GTPase regulatory system > ROP GTPase effector activities > GTPase effector *(RIP) (8):
Soltu.DM.11G025770, Soltu.DM.10G021160, Soltu.DM.07G022680, Soltu.DM.03G005960, Soltu.DM.02G001020, Soltu.DM.09G006440, Soltu.DM.12G028990, Soltu.DM.10G023880

Multi-process regulation > ROP-GTPase regulatory system > ROP GTPase effector activities > GTPase effector *(BDR) (9):
- Soltu.DM.07G008050
- Soltu.DM.04G032970
- Soltu.DM.03G012100
- Soltu.DM.04G035170
- Soltu.DM.05G022890
- Soltu.DM.02G025340
- Soltu.DM.05G022880
- Soltu.DM.01G046730
- Soltu.DM.03G010430
